Organism: Planomonospora parontospora subsp. sphaerica. Proteins placed by automatic annotation (unreviewed entries).

Member: purine-nucleoside phosphorylase (EC 2.4.2.1). Genes: PS9374_05959 (A0A171DMP4)
  a purine D-ribonucleoside + phosphate = a purine nucleobase + alpha-D-ribose 1-phosphate [RHEA:19805]
Member: purine-nucleoside phosphorylase (EC 2.4.2.1). Genes: PS9374_02227 (A0A171CE97)
  a purine 2'-deoxy-D-ribonucleoside + phosphate = a purine nucleobase + 2-deoxy-alpha-D-ribose 1-phosphate [RHEA:36431]

Pathway: purine nucleoside salvage (purine metabolism) in Planomonospora parontospora subsp. sphaerica.
